A KEGG organism pathway
Organism: Microlunatus phosphovorus (Prokaryotes > Bacteria > Actinomycetota > Microlunatus)
Genes are placed on KEGG's reference pathway by orthology. The organism may not use every step.

[Reaction sequence 1]
1. Sulfate <=> Adenylyl sulfate. ATP + Sulfate <=> Diphosphate + Adenylyl sulfate (R00529, EC 2.7.7.4). Catalysed by sulfate adenylyltransferase subunit 1: cysN (MLP_23340), cysN (MLP_49100); sulfate adenylyltransferase subunit 2: cysD (MLP_23350), cysD (MLP_49110).
2. Adenylyl sulfate => 3'-Phosphoadenylyl sulfate. ATP + Adenylyl sulfate <=> ADP + 3'-Phosphoadenylyl sulfate (R00509, EC 2.7.1.25). Catalysed by adenylylsulfate kinase: cysC (MLP_23360).
3. 3'-Phosphoadenylyl sulfate => Sulfite. Thioredoxin + 3'-Phosphoadenylyl sulfate <=> Thioredoxin disulfide + Sulfite + Adenosine 3',5'-bisphosphate (R02021, EC 1.8.4.8). Catalysed by phosphoadenosine phosphosulfate reductase: cysH (MLP_23370).
4. Sulfite <=> Hydrogen sulfide. Hydrogen sulfide + 6 Oxidized ferredoxin + 3 H2O <=> Sulfite + 6 Reduced ferredoxin + 6 H+ (R00859, EC 1.8.7.1). Catalysed by sulfite reductase (ferredoxin): MLP_23380.

[Reaction sequence 2]
1. L-Serine => O-Acetyl-L-serine. L-Serine + Acetyl-CoA <=> O-Acetyl-L-serine + CoA (R00586, EC 2.3.1.30). Catalysed by serine O-acetyltransferase: cysE (MLP_48610).
2. O-Acetyl-L-serine + Hydrogen sulfide => L-Cysteine. O-Acetyl-L-serine + Hydrogen sulfide <=> L-Cysteine + Acetate (R00897, EC 2.5.1.47). Catalysed by cysteine synthase: MLP_22980.

[Further reactions]
* Thiosulfate => Tetrathionate. 2 Thiosulfate + Decylubiquinone <=> Tetrathionate + Decylubiquinol (R07177, EC 1.8.5.2). Catalysed by thiosulfate dehydrogenase (quinone) large subunit: MLP_21710, MLP_26990.
* O-Succinyl-L-homoserine + Hydrogen sulfide => Succinate + L-Homocysteine. O-Succinyl-L-homoserine + Hydrogen sulfide <=> L-Homocysteine + Succinate (R01288, EC 2.5.1.48). Catalysed by cystathionine gamma-synthase: MLP_20990, metB (MLP_44110).
* Hydrogen sulfide => Polysulfide. n Hydrogen sulfide + n Quinone <=> Polysulfide + n Hydroquinone (R10152, EC 1.8.5.4). Catalysed by sulfide:quinone oxidoreductase: MLP_26880.
* Thiosulfate => Sulfite. Thiosulfate + Cyanide ion <=> Sulfite + Thiocyanate (R01931, EC 2.8.1.1). Catalysed by thiosulfate/3-mercaptopyruvate sulfurtransferase: sseA (MLP_22270), MLP_47660.
* L-Homoserine => O-Succinyl-L-homoserine. Succinyl-CoA + L-Homoserine <=> CoA + O-Succinyl-L-homoserine (R01777, EC 2.3.1.46). Catalysed by homoserine O-acetyltransferase/O-succinyltransferase: metX (MLP_13170).
* Alkanesulfonate => Sulfite. Alkanesulfonate + Reduced FMN + Oxygen <=> Aldehyde + FMN + Sulfite + H2O (R07210, EC 1.14.14.5). Catalysed by FMN reductase: MLP_44500, MLP_45380; alkanesulfonate monooxygenase: ssuD (MLP_45430).
* Methanesulfonic acid => Sulfite. Methanesulfonic acid + Reduced FMN + Oxygen <=> FMN + Sulfite + H2O + Formaldehyde (R10206, EC 1.14.14.34, 1.14.14.5). Catalysed by FMN reductase: MLP_44500, MLP_45380; alkanesulfonate monooxygenase: ssuD.

[Other genes on the map]
* cysA (MLP_20420): sulfate ABC transporter ATP-binding protein [K02045; EC 7.3.2.3]
* cysT (MLP_20400): sulfate ABC transporter permease protein [K02046]
* cysW (MLP_20410): sulfate ABC transporter permease protein [K02047]
* MLP_45420: putative ABC transporter ATP-binding protein [K10831; EC 7.6.2.7]
* MLP_45410: putative ABC transporter substrate-binding protein [K15551]
* MLP_45400: putative ABC transporter permease protein [K15552]
* subI (MLP_20390): sulfate ABC transporter sulfate-binding protein [K23163]

Name of this pathway: Sulfur metabolism - Microlunatus phosphovorus
KEGG pathway mph00920
Class: Metabolism > Energy metabolism

[Modules complete in this genome]
* Cysteine biosynthesis, serine => cysteine (M00021)
* Assimilatory sulfate reduction, sulfate => H2S (M00176)
